FMN biosynthesis in Photorhabdus asymbiotica subsp. asymbiotica ATCC 43949

Class: Cofactor biosynthesis. Proteins placed by automatic annotation (unreviewed entries).

Sub-pathway: FMN from riboflavin (ATP route)
Step 1 of 1: riboflavin kinase (EC 2.7.1.26); FAD synthase (EC 2.7.7.2). Genes: ribF (PAU_00554, C7BJY0)
  riboflavin + ATP = FMN + ADP + H(+) [RHEA:14357]
  FMN + ATP + H(+) = FAD + diphosphate [RHEA:17237]
